One subsystem of Path2Models BMID000000141600, a genome-scale metabolic model of Pyrobaculum aerophilum (strain ATCC 51768 / IM2 / DSM 7523 / JCM 9630 / NBRC 100827): 9 reactions and 4 genes.
The model assigns no subsystems; reactions are grouped by the KEGG pathway of their KEGG reaction, so a group may be only a fragment of its pathway. Arrows are two-way because the pipeline did not curate directions.

- H(+) + 5'-S-methyl-5'-thioadenosine + spermine(4+) ⇌ spermidine(3+) + S-adenosylmethioninaminium in the intracellular. S-adenosylmethioninamine:spermidine 3-aminopropyltransferase (EC 2.5.1.16, 2.5.1.22), encoded by speE [PAE1203].
- H(+) + spermidine(3+) + 5'-S-methyl-5'-thioadenosine ⇌ putrescine + S-adenosylmethioninaminium in the intracellular. S-adenosylmethioninamine:putrescine 3-aminopropyltransferase (EC 2.5.1.16), encoded by speE [PAE1203].
- H(+) + 5'-S-methyl-5'-thioadenosine + aminopropylcadaverine ⇌ S-adenosylmethioninaminium + cadaverine in the intracellular. S-adenosylmethioninamine:cadaverine 3-aminopropyltransferase (EC 2.5.1.16), encoded by speE [PAE1203].
- H2O + R-S-Glutathione ⇌ H(+) + R-S-Cysteinylglycine + L-glutamate in the intracellular. (5-Glutamyl)-peptide:amino-acid 5-glutamyltransferase (EC 2.3.2.2), encoded by PAE_RS11530 [PAE3371].
- H2O + R-S-Cysteinylglycine ⇌ S-alkyl-L-cysteine + glycine in the intracellular. R04951 (EC 3.4.11.1, 3.4.11.2, 3.4.11.23, 3.4.13.-), encoded by PAE_RS05205 [PAE1597].
- H2O + L-cysteinylglycine ⇌ glycine + L-cysteine zwitterion in the intracellular. L-cysteinylglycine dipeptidase (EC 3.4.11.1, 3.4.11.2, 3.4.11.23, 3.4.13.-, 3.4.13.18, 3.4.13.3), encoded by PAE_RS05205 [PAE1597].
- H2O + glutathione ⇌ L-cysteinylglycine + L-glutamate in the intracellular. glutathione gamma-glutamylaminopeptidase (EC 2.3.2.2, 3.4.11.4, 3.4.19.13), encoded by PAE_RS11530 [PAE3371].
- H(+) + an L-amino acid + glutathione ⇌ 5-L-glutamyl amino acid + L-cysteinylglycine in the intracellular. glutathione:L-amino-acid 5-glutamyltransferase (EC 2.3.2.2), encoded by PAE_RS11530 [PAE3371].
- CO(2) + 2-oxoglutarate + NADPH ⇌ NADP(+) + isocitrate(3-) in the intracellular. Isocitrate:NADP+ oxidoreductase (decarboxylating) (EC 1.1.1.42), encoded by PAE_RS05385 [PAE1651].

Genes: speE, PAE_RS05205, PAE_RS11530, PAE_RS05385

Subsystem: Glutathione metabolism